A KEGG organism pathway
Organism: Modestobacter italicus (Prokaryotes > Bacteria > Actinomycetota > Modestobacter)
Derived from the reference map by orthology, which does not show that the pathway is active here.

## Reaction sequence 1
(1) Cob(II)yrinate a,c diamide => Adenosyl cobyrinate a,c diamide. 2 ATP + 2 Cob(II)yrinate a,c diamide + [Reduced NADPH---hemoprotein reductase] <=> 2 Triphosphate + 2 Adenosyl cobyrinate a,c diamide + [Oxidized NADPH---hemoprotein reductase] (R12184, EC 2.5.1.17). Catalysed by cob(I)alamin adenosyltransferase: MODMU_4535; cob(I)alamin adenosyltransferase: cobO (MODMU_0625).
(2) Adenosyl cobyrinate a,c diamide => Adenosyl cobyrinate hexaamide. Adenosyl cobyrinate a,c diamide + 4 L-Glutamine + 4 ATP + 4 H2O <=> Adenosyl cobyrinate hexaamide + 4 L-Glutamate + 4 Orthophosphate + 4 ADP (R05225, EC 6.3.5.10). Catalysed by adenosylcobyric acid synthase: cobQ (MODMU_0638).
(3) Adenosyl cobyrinate hexaamide => Adenosyl cobinamide. ATP + Adenosyl cobyrinate hexaamide + (R)-1-Aminopropan-2-ol <=> ADP + Orthophosphate + Adenosyl cobinamide (R07302, EC 6.3.1.10). Catalysed by adenosylcobinamide-phosphate synthase: cobD (MODMU_0642).
(4) Adenosyl cobinamide => Adenosyl cobinamide phosphate. Adenosyl cobinamide + ATP <=> Adenosyl cobinamide phosphate + ADP (R05221, EC 2.7.1.156). Catalysed by adenosylcobinamide kinase / adenosylcobinamide-phosphate guanylyltransferase: cobU (MODMU_0670). Alternatively: Adenosyl cobinamide + GTP <=> Adenosyl cobinamide phosphate + GDP (R06558, EC 2.7.1.156). Catalysed by adenosylcobinamide kinase / adenosylcobinamide-phosphate guanylyltransferase: cobU.
- Alternative to steps 3-4: Adenosyl cobyrinate hexaamide => Adenosyl cobinamide phosphate. Adenosyl cobyrinate hexaamide + D-1-Aminopropan-2-ol O-phosphate + ATP <=> Adenosyl cobinamide phosphate + ADP + Orthophosphate (R06529, EC 6.3.1.10). Catalysed by adenosylcobinamide-phosphate synthase: cobD.
(5) Adenosyl cobinamide phosphate => Adenosine-GDP-cobinamide. Adenosyl cobinamide phosphate + GTP <=> Adenosine-GDP-cobinamide + Diphosphate (R05222, EC 2.7.7.62). Catalysed by adenosylcobinamide kinase / adenosylcobinamide-phosphate guanylyltransferase: cobU.
(6) New starting compound: Dimethylbenzimidazole => N1-(5-Phospho-alpha-D-ribosyl)-5,6-dimethylbenzimidazole. Nicotinate D-ribonucleotide + Dimethylbenzimidazole <=> Nicotinate + N1-(5-Phospho-alpha-D-ribosyl)-5,6-dimethylbenzimidazole + H+ (R04148, EC 2.4.2.21). Catalysed by nicotinate-nucleotide--dimethylbenzimidazole phosphoribosyltransferase: cobT (MODMU_0618).
(7) N1-(5-Phospho-alpha-D-ribosyl)-5,6-dimethylbenzimidazole => alpha-Ribazole. N1-(5-Phospho-alpha-D-ribosyl)-5,6-dimethylbenzimidazole + H2O <=> alpha-Ribazole + Orthophosphate (R04594, EC 3.1.3.73). Catalysed by ribonuclease H / adenosylcobalamin/alpha-ribazole phosphatase: gpmB (MODMU_1871).
(8) Adenosine-GDP-cobinamide + alpha-Ribazole => Cobamide coenzyme. Cobamide coenzyme + GMP <=> Adenosine-GDP-cobinamide + alpha-Ribazole (R05223, EC 2.7.8.26). Catalysed by adenosylcobinamide-GDP ribazoletransferase: cobS (MODMU_0669).

## Reaction sequence 2
(1) L-Glutamyl-tRNA(Glu) => (S)-4-Amino-5-oxopentanoate. L-Glutamyl-tRNA(Glu) + NADPH + H+ <=> (S)-4-Amino-5-oxopentanoate + tRNA(Glu) + NADP+ (R04109, EC 1.2.1.70). Catalysed by glutamyl-tRNA reductase: hemA (MODMU_4995), hemA (MODMU_2514).
(2) (S)-4-Amino-5-oxopentanoate => 5-Aminolevulinate. 5-Aminolevulinate <=> (S)-4-Amino-5-oxopentanoate (R02272, EC 5.4.3.8). Catalysed by glutamate-1-semialdehyde 2,1-aminomutase: hemL (MODMU_4991).
(3) 5-Aminolevulinate => Porphobilinogen. 2 5-Aminolevulinate <=> Porphobilinogen + 2 H2O (R00036, EC 4.2.1.24). Catalysed by porphobilinogen synthase: hemB (MODMU_4992).
(4) Porphobilinogen => Hydroxymethylbilane. 4 Porphobilinogen + H2O <=> Hydroxymethylbilane + 4 Ammonia (R00084, EC 2.5.1.61). Catalysed by hydroxymethylbilane synthase: hemC (MODMU_4994).
(5) Hydroxymethylbilane => Uroporphyrinogen III. Hydroxymethylbilane <=> Uroporphyrinogen III + H2O (R03165, EC 4.2.1.75). Catalysed by uroporphyrinogen-III synthase: MODMU_3230; uroporphyrinogen III methyltransferase / synthase: hemD (MODMU_4993).
(6) Uroporphyrinogen III => Coproporphyrinogen III. Uroporphyrinogen III <=> Coproporphyrinogen III + 4 CO2 (R03197, EC 4.1.1.37). Catalysed by uroporphyrinogen decarboxylase: hemE (MODMU_3908).
(7) Coproporphyrinogen III => Coproporphyrin III. Coproporphyrinogen III + 3 Oxygen <=> Coproporphyrin III + 3 Hydrogen peroxide (R04178, EC 1.3.3.15). Catalysed by protoporphyrinogen/coproporphyrinogen III oxidase: hemY (MODMU_3907).
(8) Coproporphyrin III => Fe-coproporphyrin III. Fe-coproporphyrin III + 2 H+ <=> Coproporphyrin III + Fe2+ (R11329, EC 4.99.1.9). Catalysed by protoporphyrin/coproporphyrin ferrochelatase: hemH (MODMU_2063).
(9) Fe-coproporphyrin III => Heme. Fe-coproporphyrin III + 2 Hydrogen peroxide <=> Heme + 2 CO2 + 4 H2O (R11522, EC 1.3.98.5). Catalysed by hydrogen peroxide-dependent heme synthase: MODMU_3905.

## Reaction sequence 3
(1) L-Glutamyl-tRNA(Glu) => (S)-4-Amino-5-oxopentanoate. Reaction R04109 (hemA), as in step 1 of reaction sequence 2.
(2) (S)-4-Amino-5-oxopentanoate => 5-Aminolevulinate. Reaction R02272 (hemL), as in step 2 of reaction sequence 2.
(3) 5-Aminolevulinate => Porphobilinogen. Reaction R00036 (hemB), as in step 3 of reaction sequence 2.
(4) Porphobilinogen => Hydroxymethylbilane. Reaction R00084 (hemC), as in step 4 of reaction sequence 2.
(5) Hydroxymethylbilane => Uroporphyrinogen III. Reaction R03165 (MODMU_3230, hemD), as in step 5 of reaction sequence 2.
(6) Uroporphyrinogen III => Precorrin 2. 2 S-Adenosyl-L-methionine + Uroporphyrinogen III <=> 2 S-Adenosyl-L-homocysteine + Precorrin 2 (R03194, EC 2.1.1.107). Catalysed by uroporphyrin-III C-methyltransferase / precorrin-2 dehydrogenase / sirohydrochlorin ferrochelatase: cysG (MODMU_0617); uroporphyrinogen III methyltransferase / synthase: hemD.
(7) Precorrin 2 => Sirohydrochlorin. Precorrin 2 + NAD+ <=> Sirohydrochlorin + NADH + H+ (R03947, EC 1.3.1.76). Catalysed by uroporphyrin-III C-methyltransferase / precorrin-2 dehydrogenase / sirohydrochlorin ferrochelatase: cysG.
(8) Sirohydrochlorin => Siroheme. Siroheme + 2 H+ <=> Fe2+ + Sirohydrochlorin (R02864, EC 4.99.1.4). Catalysed by uroporphyrin-III C-methyltransferase / precorrin-2 dehydrogenase / sirohydrochlorin ferrochelatase: cysG.

## Reaction sequence 4 (genes listed for only part of it)
(1) Uroporphyrinogen III => Precorrin 2. Reaction R03194 (cysG, hemD), as in step 6 of reaction sequence 3.
(2) Precorrin 2 => Precorrin 3A. S-Adenosyl-L-methionine + Precorrin 2 <=> S-Adenosyl-L-homocysteine + Precorrin 3A + H+ (R03948, EC 2.1.1.130). Catalysed by precorrin-2 C20-methyltransferase / precorrin-3B C17-methyltransferase: cobIJ (MODMU_0655).
(3) Precorrin 3A => Precorrin 3B. Precorrin 3A + Oxygen + NADH + H+ <=> Precorrin 3B + NAD+ + H2O (R05217, EC 1.14.13.83). Catalysed by precorrin-3B synthase: cobG (MODMU_0657).
(4) Precorrin 3B => Precorrin 4. S-Adenosyl-L-methionine + Precorrin 3B <=> S-Adenosyl-L-homocysteine + Precorrin 4 (R05180, EC 2.1.1.131). Catalysed by precorrin-2 C20-methyltransferase / precorrin-3B C17-methyltransferase: cobIJ.
(5) Precorrin 4 => Precorrin 5. S-Adenosyl-L-methionine + Precorrin 4 <=> S-Adenosyl-L-homocysteine + Precorrin 5 (R05181, EC 2.1.1.133). Catalysed by precorrin-4/cobalt-precorrin-4 C11-methyltransferase: cobM (MODMU_0645).
(6) Precorrin 5 => Precorrin 6X. Reaction R05219. No gene is listed for this step.
(7) Precorrin 6X => Precorrin 6Y. Precorrin 6Y + NADP+ <=> Precorrin 6X + NADPH + H+ (R05150, EC 1.3.1.54). Catalysed by precorrin-6A/cobalt-precorrin-6A reductase: cobK (MODMU_0647).
(8) Precorrin 6Y => Precorrin 8X. 2 S-Adenosyl-L-methionine + Precorrin 6Y <=> 2 S-Adenosyl-L-homocysteine + Precorrin 8X + CO2 (R05149, EC 2.1.1.132). Catalysed by precorrin-6B C5,15-methyltransferase / cobalt-precorrin-6B C5,C15-methyltransferase: cobL (MODMU_0644).
(9) Precorrin 8X <=> Hydrogenobyrinate (R05177, EC 5.4.99.61). Catalysed by precorrin-8X/cobalt-precorrin-8 methylmutase: cobH (MODMU_0656).
(10) Hydrogenobyrinate => Hydrogenobyrinate a,c diamide. Hydrogenobyrinate + 2 L-Glutamine + 2 ATP + 2 H2O <=> Hydrogenobyrinate a,c diamide + 2 Orthophosphate + 2 L-Glutamate + 2 ADP (R05224, EC 6.3.5.9). Catalysed by cobyrinic acid a,c-diamide synthase: cobB (MODMU_0624).
(11) Hydrogenobyrinate a,c diamide => Cob(II)yrinate a,c diamide. Hydrogenobyrinate a,c diamide + Cobalt ion + ATP + H2O <=> Cob(II)yrinate a,c diamide + Orthophosphate + ADP + H+ (R05227, EC 6.6.1.2). Catalysed by cobaltochelatase CobN: cobN (MODMU_0665).

## Reaction sequence 5 (genes listed for only part of it)
(1) L-Glutamate => L-Glutamyl-tRNA(Glu). tRNA(Glu) + L-Glutamate + ATP <=> L-Glutamyl-tRNA(Glu) + Diphosphate + AMP (R05578, EC 6.1.1.17). Catalysed by glutamyl-tRNA synthetase: gltX (MODMU_4469).
(2) L-Glutamyl-tRNA(Glu) => (S)-4-Amino-5-oxopentanoate. Reaction R04109 (hemA), as in step 1 of reaction sequence 2.
(3) (S)-4-Amino-5-oxopentanoate => 5-Aminolevulinate. Reaction R02272 (hemL), as in step 2 of reaction sequence 2.
(4) 5-Aminolevulinate => Porphobilinogen. Reaction R00036 (hemB), as in step 3 of reaction sequence 2.
(5) Porphobilinogen => Hydroxymethylbilane. Reaction R00084 (hemC), as in step 4 of reaction sequence 2.
(6) Hydroxymethylbilane => Uroporphyrinogen III. Reaction R03165 (MODMU_3230, hemD), as in step 5 of reaction sequence 2.
(7) Uroporphyrinogen III => Coproporphyrinogen III. Reaction R03197 (hemE), as in step 6 of reaction sequence 2.
(8) Coproporphyrinogen III => Protoporphyrinogen IX. Reaction R03220 or R06895. No gene is listed for this step.
(9) Protoporphyrinogen IX => Protoporphyrin. Protoporphyrinogen IX + 3 Oxygen <=> Protoporphyrin + 3 Hydrogen peroxide (R03222, EC 1.3.3.4). Catalysed by protoporphyrinogen/coproporphyrinogen III oxidase: hemY.
(10) Protoporphyrin => Heme. Protoporphyrin + Fe2+ <=> Heme + 2 H+ (R00310, EC 4.98.1.1). Catalysed by protoporphyrin/coproporphyrin ferrochelatase: hemH.

## Further reactions
- Cobalt-sirohydrochlorin => Cobalt-factor III. Cobalt-sirohydrochlorin + S-Adenosyl-L-methionine <=> Cobalt-factor III + S-Adenosyl-L-homocysteine (R05808, EC 2.1.1.151). Catalysed by precorrin-2 C20-methyltransferase / precorrin-3B C17-methyltransferase: cobIJ.
- Cobalt-precorrin 4 => Cobalt-precorrin 5A. Cobalt-precorrin 4 + S-Adenosyl-L-methionine <=> Cobalt-precorrin 5A + S-Adenosyl-L-homocysteine (R05810, EC 2.1.1.271). Catalysed by precorrin-4/cobalt-precorrin-4 C11-methyltransferase: cobM.
- Cobalt-precorrin 5B => Cobalt-precorrin 6. Cobalt-precorrin 5B + S-Adenosyl-L-methionine <=> Cobalt-precorrin 6 + S-Adenosyl-L-homocysteine (R07773, EC 2.1.1.195). Catalysed by cobalt-precorrin-5B (C1)-methyltransferase: cbiD (MODMU_0646).
- Cobalt-precorrin 6 => Cobalt-dihydro-precorrin 6. Cobalt-precorrin 6 + NADH + H+ <=> Cobalt-dihydro-precorrin 6 + NAD+ (R05812, EC 1.3.1.106). Catalysed by precorrin-6A/cobalt-precorrin-6A reductase: cobK.
- Cobalt-dihydro-precorrin 6 => Cobalt-precorrin 7. Cobalt-dihydro-precorrin 6 + S-Adenosyl-L-methionine <=> Cobalt-precorrin 7 + S-Adenosyl-L-homocysteine + CO2 (R07774, EC 2.1.1.196). Catalysed by precorrin-6B C5,15-methyltransferase / cobalt-precorrin-6B C5,C15-methyltransferase: cobL.
- Cobalt-precorrin 7 => Cobalt-precorrin 8. Cobalt-precorrin 7 + S-Adenosyl-L-methionine <=> Cobalt-precorrin 8 + S-Adenosyl-L-homocysteine (R07775, EC 2.1.1.289). Catalysed by precorrin-6B C5,15-methyltransferase / cobalt-precorrin-6B C5,C15-methyltransferase: cobL.
- Cobalt-precorrin 8 <=> Cobyrinate (R05814, EC 5.4.99.60). Catalysed by precorrin-8X/cobalt-precorrin-8 methylmutase: cobH.
- Cobyrinate => Cob(II)yrinate a,c diamide. Cobyrinate + 2 L-Glutamine + 2 ATP + 2 H2O <=> Cob(II)yrinate a,c diamide + 2 L-Glutamate + 2 ADP + 2 Orthophosphate (R05815, EC 6.3.5.11). Catalysed by cobyrinic acid a,c-diamide synthase: cobB.
- Cob(I)yrinate a,c diamide => Adenosyl cobyrinate a,c diamide. Cob(I)yrinate a,c diamide + ATP <=> Adenosyl cobyrinate a,c diamide + Triphosphate (R05220, EC 2.5.1.17). Catalysed by cob(I)alamin adenosyltransferase: MODMU_4535; cob(I)alamin adenosyltransferase: cobO.
- Uroporphyrinogen I => Coproporphyrinogen I. Uroporphyrinogen I <=> Coproporphyrinogen I + 4 CO2 (R04972, EC 4.1.1.37). Catalysed by uroporphyrinogen decarboxylase: hemE.
- Protoporphyrin => Magnesium protoporphyrin. ATP + Protoporphyrin + Magnesium cation + H2O <=> ADP + Orthophosphate + Magnesium protoporphyrin + 2 H+ (R03877, EC 6.6.1.1). Catalysed by magnesium chelatase subunit D: chlD (MODMU_0626); magnesium chelatase subunit I: MODMU_0987.
- Fe2+ => Fe3+. Oxygen + 4 Fe2+ + 4 H+ <=> 4 Fe3+ + 2 H2O (R00078, EC 1.16.3.1). Catalysed by bacterioferritin B: bfrB (MODMU_1449).
- Bilirubin beta-diglucuronide => D-Urobilinogen. Bilirubin beta-diglucuronide + 2 H2O + 3 Reduced acceptor <=> D-Urobilinogen + 2 D-Glucuronate + 3 Acceptor (R04979, EC 3.2.1.31). Catalysed by beta-glucuronidase: uidA (MODMU_3019), uidA (MODMU_2198).
- Biliverdin => Bilirubin. Bilirubin + Oxidised coenzyme F420-(gamma-Glu)n <=> Biliverdin + Reduced coenzyme F420-(gamma-Glu)n (R12481, EC 1.3.98.-). Catalysed by F420H(2)-dependent biliverdin reductase: MODMU_4681.
- Heme => Heme O. Heme + H2O + trans,trans-Farnesyl diphosphate <=> Heme O + Diphosphate (R07411, EC 2.5.1.141). Catalysed by heme o synthase: ctaB (MODMU_3617).
- Heme O => Heme A. Heme O + H2O + 2 Acceptor <=> Heme A + 2 Reduced acceptor (R07412, EC 1.17.99.9). Catalysed by heme a synthase: MODMU_3616.
- Cob(I)alamin => Cobamide coenzyme. ATP + Cob(I)alamin <=> Triphosphate + Cobamide coenzyme (R01492, EC 2.5.1.17). Catalysed by cob(I)alamin adenosyltransferase: MODMU_4535; cob(I)alamin adenosyltransferase: cobO.
- Cobinamide => Adenosyl cobinamide. ATP + Cobinamide <=> Triphosphate + Adenosyl cobinamide (R07268, EC 2.5.1.17). Catalysed by cob(I)alamin adenosyltransferase: MODMU_4535; cob(I)alamin adenosyltransferase: cobO.

## Compounds on the reference map, across all species
L-Glutamate; Heme; Glycine; L-Threonine; Cobamide coenzyme; 5-Aminolevulinate; Bilirubin; Biliverdin; Cytochrome c; Cob(II)alamin; Siroheme; Cob(I)alamin; Porphobilinogen; Aquacob(III)alamin; Hydroxymethylbilane; Uroporphyrinogen III; Protoporphyrinogen IX; Hemoglobin; Chlorophyllide; Protoporphyrin; Precorrin 2; Uroporphyrin III; 4,5-Dioxopentanoate; Cyanocobalamin; Protochlorophyllide; L-Glutamyl-tRNA(Glu); Transferrin[Fe(II)]2; Dimethylbenzimidazole; Transferrin[Fe(III)]2; (R)-1-Aminopropan-2-ol; Coproporphyrinogen III; Aminoimidazole ribotide; Magnesium protoporphyrin; (S)-4-Amino-5-oxopentanoate; D-1-Aminopropan-2-ol O-phosphate; Magnesium protoporphyrin monomethyl ester; N1-(5-Phospho-alpha-D-ribosyl)-5,6-dimethylbenzimidazole; Chlorophyll a; Chlorophyll b; Uroporphyrinogen I; Uroporphyrin I; Coproporphyrinogen I; Coproporphyrin I; Coproporphyrin III; Precorrin 3A; Cobyrinate; Cobinamide; alpha-Ribazole; Coenzyme F430; Sirohydrochlorin; Apoferritin; Apotransferrin; Oxyhemoglobin; Myoglobin; Cytochrome a; Catalase; Peroxidase; (3Z)-Phycocyanobilin; Bilirubin beta-diglucuronide; L-Urobilinogen; I-Urobilinogen; D-Urobilinogen; L-Urobilin; Urobilin; D-Urobilin; Pheophytin a; Bacteriopheophytin; (3Z)-Phycoerythrobilin; (3Z)-Phytochromobilin; Precorrin 6Y; Precorrin 6X; Hydrogenobyrinate; Precorrin 3B; Precorrin 4; Precorrin 8X; Precorrin 5; Hydrogenobyrinate a,c diamide; Cob(II)yrinate a,c diamide; Cob(I)yrinate a,c diamide; Adenosyl cobyrinate a,c diamide; Adenosyl cobyrinate hexaamide; Adenosyl cobinamide; Adenosyl cobinamide phosphate; Adenosine-GDP-cobinamide; Bacteriochlorophyll a; Bacteriochlorophyll b; Cobalt-sirohydrochlorin; Cobalt-precorrin 4; Cobalt-precorrin 6; Cobalt-dihydro-precorrin 6; Cobalt-precorrin 8; 15,16-Dihydrobiliverdin; 13(1)-Hydroxy-magnesium-protoporphyrin IX 13-monomethyl ester; 13(1)-Oxo-magnesium-protoporphyrin IX 13-monomethyl ester; Divinylprotochlorophyllide; Divinyl chlorophyllide a; Divinylchlorophyll a; Zn-Bacteriochlorophyll a; L-Threonine O-3-phosphate; Fe2+; Fe3+; Heme A; Heme O; Cobalt-precorrin 5A; Cobalt-precorrin 5B; Cobalt-precorrin 7; 7(1)-Hydroxychlorophyllide a; Chlorophyllide b; Cobalt-factor III; Pheophorbide a; Red chlorophyll catabolite; Pyropheophorbide a; Primary fluorescent chlorophyll catabolite; 7(1)-Hydroxychlorophyll a; 3-Vinylbacteriochlorophyllide a; 3-Hydroxyethylbacteriochlorophyllide a; 3-Hydroxyethylchlorophyllide a; Bacteriochlorophyllide a; Bacteriochlorophyllide b; 8-Ethyl-12-methyl-3-vinylbacteriochlorophyllide d; Bacteriochlorophyllide d; Bacteriochlorophyllide c; Bacteriochlorophyll d; Bacteriochlorophyll c; Ferritin; 5-Oxo-delta-bilirubin; Geranylgeranyl bacteriochlorophyllide a; Fe-coproporphyrin III; 8,12-Diethyl-3-vinylbacteriochlorophyllide d; 12-Ethyl-8-propyl-3-vinylbacteriochlorophyllide d; 12-Ethyl-8-isobutyl-3-vinylbacteriochlorophyllide d; 8-Ethyl-12-methylbacteriochlorophyllide d; 8,12-Diethylbacteriochlorophyllide d; 12-Ethyl-8-propylbacteriochlorophyllide d; 12-Ethyl-8-isobutylbacteriochlorophyllide d; Geranylgeranyl bacteriochlorophyllide b; Nickel-sirohydrochlorin; Nickel-sirohydrochlorin a,c-diamide; 15,17(3)-Seco-F430-17(3)-acid; Bacteriochlorophyllide e; Biliverdin-IX-delta; Biliverdin-IX-beta; 5-Hydroxybenzimidazole; 12,18-Didecarboxysiroheme; Dihydro-heme d1; Heme d1; 5-Methoxybenzimidazole; 5-Methoxy-6-methylbenzimidazole

This pathway is Porphyrin metabolism - Modestobacter italicus.
KEGG pathway mmar00860
Class: Metabolism > Metabolism of cofactors and vitamins

Porphyrins are a group of chemical compounds with the backbone ring structure consisting of four linked pyrrole units. Metal complexes of porphyrins, as well as those of corrinoids with the one-carbon shorter ring structure, play important biological roles. They include iron-containing heme, magnesium-containing chlorophyll, nickel-containing coenzyme F430 and cobalt-containing cobamide (such as vitamin B12 coenzyme) as shown in this map.

## Modules complete in this genome
- Cobalamin biosynthesis, cobyrinate a,c-diamide => cobalamin (M00122)
- Siroheme biosynthesis, glutamyl-tRNA => siroheme (M00846)
- Heme biosynthesis, bacteria, glutamyl-tRNA => coproporphyrin III => heme (M00926)

## Related pathways
- Purine metabolism; Alanine, aspartate and glutamate metabolism; Glycine, serine and threonine metabolism; Riboflavin metabolism
